Organism: Hathewaya histolytica. Proteins placed by automatic annotation (unreviewed entries).

Sub-pathway: L-threonine from L-aspartate
Step 1 of 5: aspartate kinase (EC 2.7.2.4). Genes: lysC (NCTC503_01416, A0A4U9RCY2)
  L-aspartate + ATP = 4-phospho-L-aspartate + ADP [RHEA:23776]
Step 2 of 5: aspartate-semialdehyde dehydrogenase (EC 1.2.1.11). Genes: asd (NCTC503_02045, A0A4U9RNP3)
  L-aspartate 4-semialdehyde + phosphate + NADP(+) = 4-phospho-L-aspartate + NADPH + H(+) [RHEA:24284]

Pathway: L-threonine biosynthesis (amino-acid biosynthesis) in Hathewaya histolytica.
